MapMan bin: Cell division > DNA replication > initiation > CDC45-recruitment factor (MCM10)
Species: Beta vulgaris subsp. vulgaris
Database: MapMan bin assignment (MapMan store resource 534)
Identifier: 13.1.2.3
Parent bin: Cell division > DNA replication > initiation

Genes assigned to this bin (1):
- bv9_214110_qsgt
